Gut microbiome atlas model msp_1370: Carbon fixation in photosynthetic organisms
Organism: unclassified RF39 Mollicutes (metagenomic species pangenome msp_1370)
3 reactions.
The model file names no subsystems; reactions are grouped by the subsystem or pathway that their identifiers have in BiGG, VMH, KEGG or MetaCyc, so a group may be only a fragment of its pathway.

1. D-Fructose-6-phosphate D-erythrose-4-phosphate-lyase, EC 4.1.2.9, 4.1.2.22
   Phosphate + H+ + D-fructose-6-phosphate -> H2O + Acetylphosphate + D-Erythrose4-phosphate  (cytosol)

2. D-Fructose 6-phosphate:D-glyceraldehyde-3-phosphate glycolaldehyde, EC 2.2.1.1
   D-fructose-6-phosphate + Glyceraldehyde3-phosphate <-> D-Xylulose5-phosphate + D-Erythrose4-phosphate  (cytosol)

3. Sedoheptulose 1,7-bisphosphate D-glyceraldehyde-3-phosphate-lyase, EC 4.1.2.13
   Sedoheptulose 1,7-bisphosphate <-> Glycerone-phosphate + D-Erythrose4-phosphate  (cytosol)